Organism: Mycobacterium cookii. Proteins placed by automatic annotation (unreviewed entries).

Sub-pathway: (R,R)-butane-2,3-diol from pyruvate
Step 2 of 3: acetolactate decarboxylase (EC 4.1.1.5). Genes: alsD (MCOO_05900, A0A7I7KR30)
  (2S)-2-acetolactate + H(+) = (R)-acetoin + CO2 [RHEA:21580]

Pathway: (R,R)-butane-2,3-diol biosynthesis (polyol metabolism) in Mycobacterium cookii.
